# GSMUA_Achr5G10250_001 targets (part 6 of 11)

Organism: Musa acuminata
Source: PlantRegMap
Method: promoter scan with the factor's binding motif, no further support

Genes with the motif in their promoter, continued:
GSMUA_Achr5G20430_001, GSMUA_Achr1G02200_001, GSMUA_Achr4G32420_001, GSMUA_Achr8G01290_001, GSMUA_Achr8G23790_001, GSMUA_Achr10G12960_001, GSMUA_Achr6G05840_001, GSMUA_Achr4G21520_001, GSMUA_AchrUn_randomG12850_001, GSMUA_Achr5G16540_001, GSMUA_Achr8G03570_001, GSMUA_Achr4G17840_001, GSMUA_Achr4G10340_001, GSMUA_Achr3G30250_001, GSMUA_Achr2G09500_001, GSMUA_AchrUn_randomG21920_001, GSMUA_Achr4G14240_001, GSMUA_Achr8G34450_001, GSMUA_Achr6G15580_001, GSMUA_Achr9G00520_001, GSMUA_Achr10G10180_001, GSMUA_Achr3G24570_001, GSMUA_Achr8G34320_001, GSMUA_Achr3G06540_001, GSMUA_Achr9G01710_001,
GSMUA_Achr10G20760_001, GSMUA_Achr4G31910_001, GSMUA_Achr1G01110_001, GSMUA_Achr11G09370_001, GSMUA_Achr8G28920_001, GSMUA_Achr3G22970_001, GSMUA_Achr6G02580_001, GSMUA_Achr8G17210_001, GSMUA_Achr9G27820_001, GSMUA_Achr1G05660_001, GSMUA_Achr2G15270_001, GSMUA_Achr9G05200_001, GSMUA_Achr8G10182_001, GSMUA_Achr4G19880_001, GSMUA_Achr10G26534_001, GSMUA_Achr5G04670_001, GSMUA_Achr9G06210_001, GSMUA_Achr4G08740_001, GSMUA_Achr9G13160_001, GSMUA_Achr8G31650_001, GSMUA_Achr4G20210_001, GSMUA_Achr7G16340_001, GSMUA_Achr9G01150_001, GSMUA_Achr2G01470_001, GSMUA_Achr9G27180_001,
GSMUA_Achr6G28110_001, GSMUA_Achr8G03470_001, GSMUA_Achr6G13080_001, GSMUA_Achr2G09710_001, GSMUA_Achr7G22490_001, GSMUA_AchrUn_randomG00910_001, GSMUA_Achr2G10990_001, GSMUA_Achr2G16730_001, GSMUA_Achr1G16720_001, GSMUA_Achr5G27772_001, GSMUA_Achr1G03240_001, GSMUA_Achr6G27270_001, GSMUA_Achr5G28770_001, GSMUA_Achr6G27860_001, GSMUA_Achr1G24750_001, GSMUA_Achr2G13260_001, GSMUA_Achr11G08700_001, GSMUA_Achr2G08230_001, GSMUA_Achr7G16610_001, GSMUA_Achr11G05730_001, GSMUA_AchrUn_randomG27540_001, GSMUA_Achr3G27170_001, GSMUA_Achr9G14950_001, GSMUA_Achr8G27980_001, GSMUA_Achr5G07390_001,
GSMUA_Achr10G02460_001, GSMUA_Achr4G16100_001, GSMUA_Achr4G11820_001, GSMUA_Achr10G09270_001, GSMUA_Achr3G09080_001, GSMUA_Achr7G19490_001, GSMUA_Achr11G01580_001, GSMUA_Achr5G27470_001, GSMUA_Achr7G06360_001, GSMUA_Achr11G13780_001, GSMUA_Achr4G30590_001, GSMUA_Achr9G29300_001, GSMUA_Achr4G13140_001, GSMUA_Achr8G18860_001, GSMUA_Achr5G10370_001, GSMUA_Achr10G17770_001, GSMUA_Achr8G26640_001, GSMUA_Achr9G01300_001, GSMUA_Achr6G02970_001, GSMUA_Achr6G33050_001, GSMUA_Achr2G15752_001, GSMUA_Achr10G30760_001, GSMUA_Achr5G25210_001, GSMUA_Achr8G11300_001, GSMUA_Achr8G10900_001,
GSMUA_Achr4G16170_001, GSMUA_Achr4G03120_001, GSMUA_Achr3G06090_001, GSMUA_Achr6G31450_001, GSMUA_Achr10G06040_001, GSMUA_Achr8G09100_001, GSMUA_Achr11G19730_001, GSMUA_Achr1G28270_001, GSMUA_Achr2G01040_001, GSMUA_Achr9G20542_001, GSMUA_Achr6G16420_001, GSMUA_Achr1G09810_001, GSMUA_Achr6G30152_001, GSMUA_Achr3G15450_001, GSMUA_Achr3G15580_001, GSMUA_Achr3G14010_001, GSMUA_Achr8G16300_001, GSMUA_Achr4G00890_001, GSMUA_Achr2G21550_001, GSMUA_Achr5G15920_001, GSMUA_Achr8G03130_001, GSMUA_Achr2G17260_001, GSMUA_Achr10G15830_001, GSMUA_Achr4G09110_001, GSMUA_Achr7G25540_001,
GSMUA_Achr10G24110_001, GSMUA_AchrUn_randomG14350_001, GSMUA_Achr7G16200_001, GSMUA_Achr3G12740_001, GSMUA_Achr3G00380_001, GSMUA_Achr1G24100_001, GSMUA_Achr7G25410_001, GSMUA_Achr8G01870_001, GSMUA_Achr8G32500_001, GSMUA_Achr11G07370_001, GSMUA_Achr7G09080_001, GSMUA_Achr3G00810_001, GSMUA_Achr11G01460_001, GSMUA_Achr9G00030_001, GSMUA_Achr10G16650_001, GSMUA_AchrUn_randomG19910_001, GSMUA_Achr5G19430_001, GSMUA_Achr4G30610_001, GSMUA_Achr4G14120_001, GSMUA_AchrUn_randomG09410_001, GSMUA_Achr7G22020_001, GSMUA_Achr3G11840_001, GSMUA_Achr1G14760_001, GSMUA_Achr2G04250_001, GSMUA_Achr8G27090_001,
GSMUA_Achr7G18620_001, GSMUA_Achr11G08790_001, GSMUA_Achr8G29100_001, GSMUA_Achr10G01110_001, GSMUA_Achr9G29490_001, GSMUA_Achr1G23190_001, GSMUA_Achr1G03640_001, GSMUA_Achr1G06070_001, GSMUA_Achr10G11370_001, GSMUA_Achr7G00620_001, GSMUA_Achr9G22660_001, GSMUA_Achr2G19370_001, GSMUA_Achr3G10760_001, GSMUA_Achr1G13400_001, GSMUA_Achr5G15630_001, GSMUA_Achr3G26790_001, GSMUA_Achr3G30150_001, GSMUA_Achr5G09270_001, GSMUA_Achr8G26780_001, GSMUA_Achr2G14920_001, GSMUA_Achr2G12970_001, GSMUA_Achr5G19130_001, GSMUA_Achr9G10500_001, GSMUA_AchrUn_randomG02450_001, GSMUA_Achr10G30160_001,
GSMUA_Achr6G21450_001, GSMUA_Achr1G24930_001, GSMUA_Achr5G15840_001, GSMUA_Achr11G16380_001, GSMUA_Achr3G23510_001, GSMUA_Achr8G20940_001, GSMUA_AchrUn_randomG06690_001, GSMUA_Achr4G27730_001, GSMUA_Achr3G30260_001, GSMUA_Achr7G21230_001, GSMUA_Achr8G23620_001, GSMUA_Achr2G21380_001, GSMUA_Achr2G12030_001, GSMUA_Achr4G23900_001, GSMUA_Achr4G12110_001, GSMUA_Achr5G26660_001, GSMUA_Achr11G25372_001, GSMUA_Achr9G25040_001, GSMUA_Achr3G21310_001, GSMUA_Achr4G33050_001, GSMUA_Achr8G33540_001, GSMUA_Achr6G25910_001, GSMUA_Achr1G04820_001, GSMUA_Achr6G01300_001, GSMUA_Achr3G20072_001,
GSMUA_Achr4G27190_001, GSMUA_Achr1G23110_001, GSMUA_Achr3G05800_001, GSMUA_Achr6G14090_001, GSMUA_Achr2G00430_001, GSMUA_Achr6G10040_001, GSMUA_Achr8G09940_001, GSMUA_Achr4G17590_001, GSMUA_AchrUn_randomG07870_001, GSMUA_Achr4G19070_001, GSMUA_Achr8G25820_001, GSMUA_Achr2G11250_001, GSMUA_AchrUn_randomG06490_001, GSMUA_Achr7G11980_001, GSMUA_Achr7G00200_001, GSMUA_Achr4G04710_001, GSMUA_Achr11G25430_001, GSMUA_Achr10G30930_001, GSMUA_Achr5G02270_001, GSMUA_Achr5G10690_001, GSMUA_Achr1G02260_001, GSMUA_Achr4G18400_001, GSMUA_Achr7G13880_001, GSMUA_AchrUn_randomG05380_001, GSMUA_Achr11G00110_001,
GSMUA_Achr7G06440_001, GSMUA_Achr10G01920_001, GSMUA_Achr11G05010_001, GSMUA_Achr5G20240_001, GSMUA_Achr4G21230_001, GSMUA_Achr6G01030_001, GSMUA_Achr4G00810_001, GSMUA_Achr7G07130_001, GSMUA_Achr7G14270_001, GSMUA_Achr8G20730_001, GSMUA_Achr10G17760_001, GSMUA_Achr3G30200_001, GSMUA_Achr8G19050_001, GSMUA_Achr1G06560_001, GSMUA_Achr10G30250_001, GSMUA_Achr4G12280_001, GSMUA_Achr11G09240_001, GSMUA_Achr1G03710_001, GSMUA_Achr4G20750_001, GSMUA_Achr6G20400_001, GSMUA_Achr6G31622_001, GSMUA_Achr6G20140_001, GSMUA_Achr5G04740_001, GSMUA_Achr3G15830_001, GSMUA_Achr6G30080_001,
GSMUA_Achr3G19510_001, GSMUA_Achr8G17980_001, GSMUA_Achr5G14450_001, GSMUA_Achr6G36150_001, GSMUA_Achr4G08850_001, GSMUA_Achr8G08930_001, GSMUA_Achr2G07960_001, GSMUA_Achr1G08770_001, GSMUA_AchrUn_randomG12530_001, GSMUA_Achr10G27580_001, GSMUA_Achr8G10800_001, GSMUA_Achr7G27500_001, GSMUA_Achr8G17190_001, GSMUA_AchrUn_randomG10240_001, GSMUA_Achr5G01900_001, GSMUA_Achr1G18500_001, GSMUA_Achr5G28210_001, GSMUA_Achr9G09590_001, GSMUA_Achr9G08620_001, GSMUA_Achr10G07330_001, GSMUA_Achr4G30860_001, GSMUA_Achr4G09820_001, GSMUA_Achr5G07510_001, GSMUA_Achr11G01850_001, GSMUA_Achr6G14510_001,
GSMUA_Achr6G13460_001, GSMUA_Achr3G01050_001, GSMUA_Achr1G17060_001, GSMUA_Achr7G10790_001, GSMUA_Achr11G25910_001, GSMUA_Achr5G10400_001, GSMUA_Achr11G00610_001, GSMUA_Achr1G26380_001, GSMUA_Achr6G20000_001, GSMUA_Achr5G04230_001, GSMUA_Achr5G00340_001, GSMUA_Achr8G02490_001, GSMUA_AchrUn_randomG10790_001, GSMUA_Achr4G25120_001, GSMUA_Achr4G32230_001, GSMUA_Achr3G19140_001, GSMUA_Achr2G02960_001, GSMUA_Achr10G07340_001, GSMUA_Achr4G00540_001, GSMUA_Achr3G13980_001, GSMUA_Achr7G26650_001, GSMUA_AchrUn_randomG10260_001, GSMUA_Achr1G02784_001, GSMUA_AchrUn_randomG02980_001, GSMUA_Achr10G05513_001,
GSMUA_Achr10G06150_001, GSMUA_AchrUn_randomG16910_001, GSMUA_Achr7G20830_001, GSMUA_Achr6G06790_001, GSMUA_AchrUn_randomG06540_001, GSMUA_Achr6G09620_001, GSMUA_AchrUn_randomG22400_001, GSMUA_Achr9G27630_001, GSMUA_Achr4G17220_001, GSMUA_AchrUn_randomG05480_001, GSMUA_Achr11G22250_001, GSMUA_Achr8G31160_001, GSMUA_Achr6G36960_001, GSMUA_Achr11G13030_001, GSMUA_Achr8G16220_001, GSMUA_Achr5G13110_001, GSMUA_Achr7G06120_001, GSMUA_Achr3G09260_001, GSMUA_Achr8G34490_001, GSMUA_Achr7G00120_001, GSMUA_Achr2G06250_001, GSMUA_Achr2G12110_001, GSMUA_Achr7G19070_001, GSMUA_AchrUn_randomG10290_001, GSMUA_Achr10G22140_001,
GSMUA_Achr1G14990_001, GSMUA_Achr9G24130_001, GSMUA_Achr1G28150_001, GSMUA_Achr2G18260_001, GSMUA_Achr11G14960_001, GSMUA_Achr11G20510_001, GSMUA_Achr1G02650_001, GSMUA_Achr3G25740_001, GSMUA_Achr9G08460_001, GSMUA_Achr3G18380_001, GSMUA_Achr5G07600_001, GSMUA_Achr4G22730_001, GSMUA_AchrUn_randomG08420_001, GSMUA_Achr4G18060_001, GSMUA_Achr10G25680_001, GSMUA_Achr9G26390_001, GSMUA_Achr9G20420_001, GSMUA_Achr5G13724_001, GSMUA_Achr9G28530_001, GSMUA_Achr5G02730_001, GSMUA_Achr1G23610_001, GSMUA_Achr11G01000_001, GSMUA_Achr4G33320_001, GSMUA_Achr9G11420_001, GSMUA_Achr7G16220_001,
GSMUA_Achr3G21290_001, GSMUA_Achr8G14530_001, GSMUA_Achr5G25230_001, GSMUA_Achr8G25660_001, GSMUA_Achr3G18980_001, GSMUA_Achr10G15740_001, GSMUA_AchrUn_randomG19610_001, GSMUA_Achr1G24290_001, GSMUA_Achr4G00560_001, GSMUA_Achr6G19500_001, GSMUA_Achr4G15540_001, GSMUA_AchrUn_randomG14050_001, GSMUA_Achr8G17960_001, GSMUA_Achr7G00040_001, GSMUA_Achr10G02450_001, GSMUA_Achr5G15430_001, GSMUA_Achr4G29670_001, GSMUA_Achr7G24280_001, GSMUA_Achr8G19940_001, GSMUA_Achr1G25440_001, GSMUA_Achr9G20940_001, GSMUA_Achr7G08240_001, GSMUA_Achr5G05500_001, GSMUA_Achr7G24560_001, GSMUA_Achr10G13710_001,
GSMUA_Achr9G15190_001, GSMUA_Achr6G35920_001, GSMUA_Achr1G22840_001, GSMUA_AchrUn_randomG24970_001, GSMUA_Achr5G06880_001, GSMUA_AchrUn_randomG05390_001, GSMUA_Achr8G26930_001, GSMUA_Achr4G22580_001, GSMUA_Achr6G35870_001, GSMUA_Achr10G05090_001, GSMUA_Achr9G16610_001, GSMUA_Achr7G15930_001, GSMUA_Achr8G08790_001, GSMUA_Achr5G24670_001, GSMUA_Achr11G22220_001, GSMUA_Achr1G02480_001, GSMUA_Achr3G09910_001, GSMUA_Achr8G31430_001, GSMUA_Achr10G14660_001, GSMUA_Achr8G08410_001, GSMUA_Achr7G08800_001, GSMUA_Achr6G30640_001, GSMUA_Achr7G11810_001, GSMUA_AchrUn_randomG10270_001, GSMUA_Achr9G02550_001,
GSMUA_Achr4G07390_001, GSMUA_Achr7G17700_001, GSMUA_Achr5G16560_001, GSMUA_Achr11G17920_001, GSMUA_Achr10G26750_001, GSMUA_Achr7G14890_001, GSMUA_Achr10G04620_001, GSMUA_Achr8G06590_001, GSMUA_Achr7G23160_001, GSMUA_Achr11G18140_001, GSMUA_Achr1G18790_001, GSMUA_Achr8G06750_001, GSMUA_Achr4G00300_001, GSMUA_Achr7G07230_001, GSMUA_Achr10G01600_001, GSMUA_Achr9G17580_001, GSMUA_Achr1G11190_001, GSMUA_Achr7G27572_001, GSMUA_Achr10G12710_001, GSMUA_Achr4G26710_001, GSMUA_Achr9G12820_001, GSMUA_Achr8G00930_001, GSMUA_Achr8G31370_001, GSMUA_Achr8G17800_001, GSMUA_Achr5G24190_001,
GSMUA_Achr11G20670_001, GSMUA_Achr7G19300_001, GSMUA_Achr1G03810_001, GSMUA_Achr3G18120_001, GSMUA_Achr7G19550_001, GSMUA_Achr5G24270_001, GSMUA_Achr8G10880_001, GSMUA_Achr9G20270_001, GSMUA_Achr11G25140_001, GSMUA_Achr4G05670_001, GSMUA_Achr9G06770_001, GSMUA_Achr4G13510_001, GSMUA_Achr6G14240_001, GSMUA_Achr3G24420_001, GSMUA_Achr3G30440_001, GSMUA_Achr11G11320_001, GSMUA_AchrUn_randomG04150_001, GSMUA_Achr2G17530_001, GSMUA_Achr2G22850_001, GSMUA_Achr11G21530_001, GSMUA_Achr9G17950_001, GSMUA_Achr8G16180_001, GSMUA_Achr2G19980_001, GSMUA_Achr6G22090_001, GSMUA_Achr11G07760_001,
GSMUA_Achr7G03680_001, GSMUA_Achr4G07870_001, GSMUA_Achr6G35970_001, GSMUA_Achr4G03210_001, GSMUA_Achr4G06420_001, GSMUA_Achr2G16600_001, GSMUA_Achr1G13820_001, GSMUA_Achr6G35700_001, GSMUA_Achr2G11220_001, GSMUA_Achr2G09890_001, GSMUA_Achr5G15210_001, GSMUA_Achr3G13410_001, GSMUA_Achr4G13110_001, GSMUA_Achr8G33900_001, GSMUA_Achr11G09120_001, GSMUA_Achr6G00980_001, GSMUA_Achr11G05520_001, GSMUA_Achr4G20590_001, GSMUA_Achr8G21500_001, GSMUA_Achr9G17380_001, GSMUA_AchrUn_randomG14660_001, GSMUA_Achr6G09660_001, GSMUA_Achr1G10220_001, GSMUA_Achr7G13490_001, GSMUA_Achr2G07890_001,
GSMUA_Achr3G09820_001, GSMUA_Achr7G26270_001, GSMUA_Achr6G07810_001, GSMUA_AchrUn_randomG13400_001, GSMUA_Achr11G21370_001, GSMUA_Achr8G15290_001, GSMUA_Achr10G05460_001, GSMUA_Achr6G27170_001, GSMUA_Achr8G07670_001, GSMUA_Achr6G26850_001, GSMUA_Achr7G06070_001, GSMUA_Achr8G21070_001, GSMUA_Achr6G24590_001, GSMUA_Achr8G30520_001, GSMUA_Achr6G15200_001, GSMUA_Achr6G32910_001, GSMUA_Achr4G13370_001, GSMUA_Achr10G12970_001, GSMUA_Achr4G25800_001, GSMUA_Achr5G23170_001, GSMUA_Achr5G14020_001, GSMUA_Achr9G29870_001, GSMUA_Achr1G11170_001, GSMUA_Achr6G35380_001, GSMUA_Achr2G05290_001,
GSMUA_Achr3G21022_001, GSMUA_Achr7G17210_001, GSMUA_Achr9G29290_001, GSMUA_Achr3G08190_001, GSMUA_Achr7G22040_001, GSMUA_Achr10G08190_001, GSMUA_Achr1G24500_001, GSMUA_Achr6G23870_001, GSMUA_Achr6G22200_001, GSMUA_Achr4G15550_001, GSMUA_Achr2G08470_001, GSMUA_Achr8G00860_001, GSMUA_Achr8G03730_001, GSMUA_Achr5G11562_001, GSMUA_Achr6G30120_001, GSMUA_Achr9G06540_001, GSMUA_Achr5G02024_001, GSMUA_Achr2G22840_001, GSMUA_AchrUn_randomG09000_001, GSMUA_Achr6G36930_001, GSMUA_Achr5G27230_001, GSMUA_Achr4G27330_001, GSMUA_Achr5G19010_001, GSMUA_Achr11G26680_001, GSMUA_Achr1G06700_001,
GSMUA_Achr5G14890_001, GSMUA_Achr2G14200_001, GSMUA_AchrUn_randomG08130_001, GSMUA_Achr11G26080_001, GSMUA_Achr3G03590_001, GSMUA_Achr1G13800_001, GSMUA_Achr2G01620_001, GSMUA_Achr4G15270_001, GSMUA_Achr1G15380_001, GSMUA_Achr4G21850_001, GSMUA_Achr1G17940_001, GSMUA_Achr9G02670_001, GSMUA_Achr9G08480_001, GSMUA_Achr4G25580_001, GSMUA_Achr1G12320_001, GSMUA_Achr11G13230_001, GSMUA_Achr7G17750_001, GSMUA_Achr11G05580_001, GSMUA_Achr9G02735_001, GSMUA_Achr6G10220_001, GSMUA_Achr2G11470_001, GSMUA_Achr1G18770_001, GSMUA_Achr6G08780_001, GSMUA_AchrUn_randomG11400_001, GSMUA_Achr10G29310_001,
GSMUA_Achr3G28290_001, GSMUA_Achr8G21620_001, GSMUA_Achr8G27960_001, GSMUA_Achr10G24990_001, GSMUA_Achr7G14510_001, GSMUA_Achr5G05420_001, GSMUA_AchrUn_randomG21710_001, GSMUA_Achr11G16600_001, GSMUA_Achr1G12070_001, GSMUA_Achr4G10830_001, GSMUA_Achr11G01270_001, GSMUA_Achr7G20540_001, GSMUA_Achr9G15550_001, GSMUA_Achr1G18320_001, GSMUA_Achr7G01310_001, GSMUA_Achr11G10610_001, GSMUA_Achr5G05680_001, GSMUA_AchrUn_randomG05970_001, GSMUA_Achr6G12550_001, GSMUA_Achr6G33280_001, GSMUA_Achr1G24950_001, GSMUA_Achr1G06950_001, GSMUA_Achr8G27020_001, GSMUA_AchrUn_randomG11390_001, GSMUA_Achr6G18270_001,
GSMUA_AchrUn_randomG18160_001, GSMUA_Achr4G12040_001, GSMUA_Achr2G20190_001, GSMUA_AchrUn_randomG24700_001, GSMUA_Achr2G14030_001, GSMUA_Achr6G32400_001, GSMUA_Achr1G18860_001, GSMUA_Achr3G25680_001, GSMUA_Achr6G03140_001, GSMUA_Achr1G04040_001, GSMUA_Achr10G25990_001, GSMUA_Achr5G15970_001, GSMUA_AchrUn_randomG04510_001, GSMUA_Achr1G23420_001, GSMUA_Achr6G32770_001, GSMUA_Achr6G18180_001, GSMUA_Achr11G17210_001, GSMUA_Achr6G23320_001, GSMUA_Achr8G31110_001, GSMUA_Achr7G19850_001, GSMUA_Achr10G13630_001, GSMUA_Achr1G11850_001, GSMUA_Achr8G24240_001, GSMUA_Achr9G09620_001, GSMUA_Achr6G10820_001,
GSMUA_Achr10G17340_001, GSMUA_Achr7G04550_001, GSMUA_Achr8G04700_001, GSMUA_Achr11G01370_001, GSMUA_AchrUn_randomG13140_001, GSMUA_Achr5G21230_001, GSMUA_Achr6G17670_001, GSMUA_Achr4G07080_001, GSMUA_Achr5G13722_001, GSMUA_Achr9G09640_001, GSMUA_Achr7G08570_001, GSMUA_Achr8G20220_001, GSMUA_Achr4G25810_001, GSMUA_Achr8G08470_001, GSMUA_Achr10G01360_001, GSMUA_Achr3G31640_001, GSMUA_Achr7G15100_001, GSMUA_Achr8G15770_001, GSMUA_Achr6G31500_001, GSMUA_Achr2G14160_001, GSMUA_Achr6G29630_001, GSMUA_Achr4G20920_001, GSMUA_Achr4G07570_001, GSMUA_Achr5G26630_001, GSMUA_Achr9G07620_001,
GSMUA_Achr10G14710_001, GSMUA_Achr8G09750_001, GSMUA_Achr2G05490_001, GSMUA_Achr4G33020_001, GSMUA_Achr4G21880_001, GSMUA_Achr9G08900_001, GSMUA_Achr4G14880_001, GSMUA_Achr5G19250_001, GSMUA_Achr11G03810_001, GSMUA_Achr3G23900_001, GSMUA_Achr4G11240_001, GSMUA_Achr4G09430_001, GSMUA_Achr5G04150_001, GSMUA_Achr5G16770_001, GSMUA_Achr5G27280_001, GSMUA_Achr10G04690_001, GSMUA_Achr10G14350_001, GSMUA_Achr4G22170_001, GSMUA_Achr11G08362_001, GSMUA_Achr10G03400_001, GSMUA_Achr10G09520_001, GSMUA_Achr7G22440_001, GSMUA_Achr3G19070_001, GSMUA_Achr8G32950_001, GSMUA_Achr8G05550_001,
GSMUA_Achr11G09760_001, GSMUA_Achr11G01890_001, GSMUA_Achr3G01290_001, GSMUA_Achr7G27510_001, GSMUA_Achr11G18920_001, GSMUA_Achr1G26620_001, GSMUA_Achr9G19600_001, GSMUA_Achr10G13130_001, GSMUA_Achr4G05480_001, GSMUA_Achr2G19810_001, GSMUA_Achr6G06900_001, GSMUA_Achr3G09520_001, GSMUA_Achr9G11070_001, GSMUA_Achr3G00070_001, GSMUA_Achr7G01970_001, GSMUA_Achr7G13270_001, GSMUA_Achr10G13300_001, GSMUA_Achr2G03860_001, GSMUA_Achr8G05910_001, GSMUA_Achr10G09990_001, GSMUA_Achr6G09300_001, GSMUA_Achr8G02890_001, GSMUA_Achr8G10830_001, GSMUA_Achr7G11550_001, GSMUA_Achr4G16500_001,
GSMUA_Achr2G03890_001, GSMUA_Achr5G27800_001, GSMUA_Achr5G06140_001, GSMUA_Achr6G15850_001, GSMUA_Achr11G22610_001, GSMUA_Achr7G01580_001, GSMUA_Achr6G18710_001, GSMUA_Achr11G12510_001, GSMUA_Achr8G09660_001, GSMUA_AchrUn_randomG03930_001, GSMUA_Achr3G02140_001, GSMUA_Achr3G26730_001, GSMUA_Achr11G21870_001, GSMUA_Achr11G25630_001, GSMUA_Achr3G24680_001, GSMUA_Achr11G24420_001, GSMUA_Achr6G28800_001, GSMUA_Achr9G15370_001, GSMUA_Achr1G22800_001, GSMUA_Achr6G22270_001, GSMUA_Achr10G11870_001, GSMUA_Achr7G23300_001, GSMUA_Achr9G04510_001, GSMUA_AchrUn_randomG24360_001, GSMUA_Achr11G26170_001,
GSMUA_Achr5G06690_001, GSMUA_Achr7G06310_001, GSMUA_Achr8G17440_001, GSMUA_Achr9G06610_001, GSMUA_Achr4G18410_001, GSMUA_Achr11G13920_001, GSMUA_Achr9G15560_001, GSMUA_Achr9G14990_001, GSMUA_Achr4G23620_001, GSMUA_Achr4G17420_001, GSMUA_Achr4G12690_001, GSMUA_Achr3G13750_001, GSMUA_Achr6G21490_001, GSMUA_Achr6G12700_001, GSMUA_Achr1G19620_001, GSMUA_Achr11G08310_001, GSMUA_Achr1G00100_001, GSMUA_Achr6G18930_001, GSMUA_Achr9G10760_001, GSMUA_Achr9G28130_001, GSMUA_Achr5G02500_001, GSMUA_Achr9G23660_001, GSMUA_Achr6G33290_001, GSMUA_Achr9G16380_001, GSMUA_Achr6G05880_001,
GSMUA_Achr7G05813_001, GSMUA_Achr8G32340_001, GSMUA_Achr9G08160_001, GSMUA_Achr8G03510_001, GSMUA_Achr11G23130_001, GSMUA_Achr8G31120_001, GSMUA_Achr8G04900_001, GSMUA_Achr7G10280_001, GSMUA_Achr9G13310_001, GSMUA_Achr6G23700_001, GSMUA_Achr11G07420_001, GSMUA_Achr4G17540_001, GSMUA_Achr6G17770_001, GSMUA_Achr9G20640_001, GSMUA_Achr9G18030_001, GSMUA_Achr8G26160_001, GSMUA_Achr9G13610_001, GSMUA_Achr10G30230_001, GSMUA_Achr5G28952_001, GSMUA_Achr4G11790_001, GSMUA_Achr9G18350_001, GSMUA_Achr5G06200_001, GSMUA_Achr2G20290_001, GSMUA_Achr10G27410_001, GSMUA_Achr6G23760_001,
GSMUA_Achr3G17170_001, GSMUA_Achr10G15650_001, GSMUA_Achr7G11000_001, GSMUA_Achr5G03720_001, GSMUA_Achr3G01600_001, GSMUA_Achr10G23480_001, GSMUA_Achr3G18220_001, GSMUA_Achr10G18660_001, GSMUA_Achr10G11480_001, GSMUA_Achr2G03390_001, GSMUA_Achr6G08060_001, GSMUA_Achr7G15410_001, GSMUA_Achr1G17290_001, GSMUA_Achr7G03960_001, GSMUA_Achr3G03440_001, GSMUA_Achr9G15250_001, GSMUA_Achr3G19800_001, GSMUA_Achr7G00970_001, GSMUA_Achr11G04900_001, GSMUA_Achr8G03492_001, GSMUA_Achr6G33840_001, GSMUA_Achr11G09020_001, GSMUA_Achr1G02860_001, GSMUA_AchrUn_randomG12140_001, GSMUA_AchrUn_randomG09010_001,
GSMUA_Achr10G15090_001, GSMUA_Achr9G18380_001, GSMUA_Achr2G04770_001, GSMUA_Achr11G21760_001, GSMUA_Achr2G17480_001, GSMUA_Achr10G09160_001, GSMUA_Achr2G15570_001, GSMUA_Achr7G13240_001, GSMUA_Achr9G10940_001, GSMUA_Achr4G04920_001, GSMUA_Achr5G05940_001, GSMUA_Achr2G14060_001, GSMUA_Achr2G20570_001, GSMUA_Achr3G28250_001, GSMUA_Achr9G23990_001, GSMUA_Achr4G16120_001, GSMUA_Achr1G03660_001, GSMUA_Achr9G08370_001, GSMUA_Achr2G18360_001, GSMUA_Achr8G14950_001, GSMUA_Achr5G16800_001, GSMUA_Achr9G13240_001, GSMUA_Achr5G12810_001, GSMUA_Achr10G06330_001, GSMUA_Achr6G24140_001,
GSMUA_Achr10G20120_001, GSMUA_Achr9G25560_001, GSMUA_Achr5G20790_001, GSMUA_Achr8G28470_001, GSMUA_Achr7G27160_001, GSMUA_Achr8G28290_001, GSMUA_Achr8G20380_001, GSMUA_Achr11G03940_001, GSMUA_Achr9G25540_001, GSMUA_Achr2G10680_001, GSMUA_Achr8G25730_001, GSMUA_Achr7G15120_001, GSMUA_Achr6G21380_001, GSMUA_Achr7G07250_001, GSMUA_Achr1G08600_001, GSMUA_Achr5G01180_001, GSMUA_Achr3G06370_001, GSMUA_Achr7G02250_001, GSMUA_Achr11G09600_001, GSMUA_AchrUn_randomG14250_001, GSMUA_Achr11G08780_001, GSMUA_Achr9G23043_001, GSMUA_Achr2G08330_001, GSMUA_AchrUn_randomG12050_001, GSMUA_Achr10G14560_001,
GSMUA_Achr3G08990_001, GSMUA_Achr9G19300_001, GSMUA_Achr5G07150_001, GSMUA_Achr2G14260_001, GSMUA_Achr4G31770_001, GSMUA_Achr4G13880_001, GSMUA_Achr10G26930_001, GSMUA_Achr1G15350_001, GSMUA_Achr10G22810_001, GSMUA_Achr4G07190_001, GSMUA_Achr1G14820_001, GSMUA_Achr4G32750_001, GSMUA_Achr4G16160_001, GSMUA_Achr1G23580_001, GSMUA_Achr8G25310_001, GSMUA_Achr6G09790_001, GSMUA_Achr1G26750_001, GSMUA_Achr10G05020_001, GSMUA_Achr4G18450_001, GSMUA_Achr6G24880_001, GSMUA_AchrUn_randomG11380_001, GSMUA_Achr5G13150_001, GSMUA_Achr10G18280_001, GSMUA_Achr6G26560_001, GSMUA_Achr6G06260_001,
GSMUA_Achr8G11590_001, GSMUA_Achr3G16790_001, GSMUA_AchrUn_randomG12512_001, GSMUA_Achr8G23000_001, GSMUA_Achr3G30620_001, GSMUA_Achr6G08830_001, GSMUA_Achr7G05222_001, GSMUA_Achr1G20630_001, GSMUA_Achr8G18780_001, GSMUA_Achr10G11700_001, GSMUA_Achr4G28340_001, GSMUA_Achr5G18810_001, GSMUA_Achr5G27840_001, GSMUA_Achr1G25560_001, GSMUA_Achr8G15380_001, GSMUA_Achr6G01150_001, GSMUA_Achr11G19250_001, GSMUA_Achr6G14640_001, GSMUA_Achr10G06400_001, GSMUA_Achr10G22830_001, GSMUA_Achr7G13130_001, GSMUA_Achr10G22190_001, GSMUA_Achr10G16890_001, GSMUA_AchrUn_randomG01440_001, GSMUA_Achr8G29620_001,
GSMUA_AchrUn_randomG10140_001, GSMUA_Achr1G19520_001, GSMUA_AchrUn_randomG05150_001, GSMUA_Achr6G22600_001, GSMUA_Achr1G01940_001, GSMUA_Achr9G21730_001, GSMUA_Achr5G20700_001, GSMUA_AchrUn_randomG18760_001, GSMUA_AchrUn_randomG10420_001, GSMUA_Achr10G23920_001, GSMUA_Achr6G19710_001, GSMUA_Achr8G27080_001, GSMUA_Achr11G11980_001, GSMUA_Achr10G23600_001, GSMUA_Achr1G01560_001, GSMUA_Achr1G08850_001, GSMUA_Achr6G23160_001, GSMUA_Achr8G01740_001, GSMUA_Achr1G14330_001, GSMUA_Achr11G21210_001, GSMUA_AchrUn_randomG18250_001, GSMUA_Achr3G17500_001, GSMUA_AchrUn_randomG11740_001, GSMUA_Achr5G18190_001, GSMUA_Achr6G00650_001,
GSMUA_AchrUn_randomG18390_001, GSMUA_Achr7G25910_001, GSMUA_Achr6G24760_001, GSMUA_Achr6G11650_001, GSMUA_Achr3G13360_001, GSMUA_Achr3G00560_001, GSMUA_Achr5G19542_001, GSMUA_Achr7G21150_001, GSMUA_Achr3G16870_001, GSMUA_Achr8G25940_001, GSMUA_Achr2G17000_001, GSMUA_Achr11G02010_001, GSMUA_AchrUn_randomG02410_001, GSMUA_AchrUn_randomG14120_001, GSMUA_Achr8G14020_001, GSMUA_Achr2G06910_001, GSMUA_Achr1G21380_001, GSMUA_Achr3G31750_001, GSMUA_Achr11G19760_001, GSMUA_Achr3G24460_001, GSMUA_Achr7G06920_001, GSMUA_Achr6G04260_001, GSMUA_AchrUn_randomG15670_001, GSMUA_Achr4G33442_001, GSMUA_Achr11G19320_001,
GSMUA_Achr1G26310_001, GSMUA_AchrUn_randomG02950_001, GSMUA_Achr2G00850_001, GSMUA_Achr10G17130_001, GSMUA_Achr1G20920_001, GSMUA_Achr10G29800_001, GSMUA_Achr1G13280_001, GSMUA_Achr7G11310_001, GSMUA_Achr6G07660_001, GSMUA_Achr1G17960_001, GSMUA_Achr11G24200_001, GSMUA_Achr8G26970_001, GSMUA_Achr6G11310_001, GSMUA_Achr10G11120_001, GSMUA_Achr6G28010_001, GSMUA_Achr1G17930_001, GSMUA_Achr5G23840_001, GSMUA_Achr3G24110_001, GSMUA_Achr8G18300_001, GSMUA_AchrUn_randomG13940_001, GSMUA_Achr7G22330_001, GSMUA_Achr2G21500_001, GSMUA_Achr10G03750_001, GSMUA_Achr9G09090_001, GSMUA_Achr6G11080_001,
GSMUA_Achr9G21340_001, GSMUA_Achr1G04080_001, GSMUA_AchrUn_randomG19340_001, GSMUA_Achr1G20950_001, GSMUA_Achr10G17090_001, GSMUA_Achr5G03340_001, GSMUA_AchrUn_randomG24380_001, GSMUA_Achr8G29940_001, GSMUA_AchrUn_randomG09270_001, GSMUA_Achr8G07210_001, GSMUA_Achr7G15520_001, GSMUA_Achr6G35200_001, GSMUA_Achr4G14440_001, GSMUA_Achr6G09540_001, GSMUA_Achr5G27900_001, GSMUA_Achr8G30950_001, GSMUA_Achr2G18430_001, GSMUA_Achr11G15080_001, GSMUA_Achr10G28320_001, GSMUA_Achr3G03370_001, GSMUA_Achr1G22292_001, GSMUA_Achr2G04130_001, GSMUA_Achr9G18730_001, GSMUA_Achr8G05400_001, GSMUA_Achr3G11860_001,
GSMUA_Achr7G16370_001, GSMUA_Achr8G30000_001, GSMUA_Achr5G01280_001, GSMUA_Achr6G07590_001, GSMUA_Achr4G33000_001, GSMUA_Achr5G14030_001, GSMUA_Achr1G17990_001, GSMUA_Achr3G14140_001, GSMUA_Achr10G03630_001, GSMUA_Achr7G24340_001, GSMUA_Achr6G36360_001, GSMUA_Achr3G19620_001, GSMUA_AchrUn_randomG29010_001, GSMUA_Achr10G30570_001, GSMUA_Achr7G12220_001, GSMUA_Achr7G07540_001, GSMUA_AchrUn_randomG20810_001, GSMUA_AchrUn_randomG09140_001, GSMUA_Achr11G14430_001, GSMUA_Achr5G04170_001, GSMUA_Achr11G17270_001, GSMUA_AchrUn_randomG18640_001, GSMUA_Achr3G12810_001, GSMUA_Achr9G00720_001, GSMUA_Achr11G17310_001,
GSMUA_Achr4G31230_001, GSMUA_Achr10G15050_001, GSMUA_Achr9G01040_001, GSMUA_Achr11G15220_001, GSMUA_Achr8G11860_001, GSMUA_Achr7G02710_001, GSMUA_Achr5G03110_001, GSMUA_Achr8G18750_001, GSMUA_AchrUn_randomG08430_001, GSMUA_Achr10G08280_001, GSMUA_Achr10G12770_001, GSMUA_Achr2G14430_001, GSMUA_Achr5G21480_001, GSMUA_Achr10G27900_001, GSMUA_Achr11G09880_001, GSMUA_Achr1G18050_001, GSMUA_Achr10G09910_001, GSMUA_Achr8G00420_001, GSMUA_Achr7G22820_001, GSMUA_Achr4G12850_001, GSMUA_Achr8G00650_001, GSMUA_Achr1G18690_001, GSMUA_Achr6G25290_001, GSMUA_AchrUn_randomG13833_001, GSMUA_Achr3G31350_001,
GSMUA_AchrUn_randomG15990_001, GSMUA_Achr4G25783_001, GSMUA_Achr6G08980_001, GSMUA_AchrUn_randomG05160_001, GSMUA_AchrUn_randomG15770_001, GSMUA_Achr3G29780_001, GSMUA_Achr11G21500_001, GSMUA_Achr10G00610_001, GSMUA_Achr9G17890_001, GSMUA_AchrUn_randomG10470_001, GSMUA_Achr8G27210_001, GSMUA_Achr4G20130_001, GSMUA_Achr4G06980_001, GSMUA_Achr9G15490_001, GSMUA_AchrUn_randomG16230_001, GSMUA_Achr8G21760_001, GSMUA_Achr3G12750_001, GSMUA_Achr3G23130_001, GSMUA_Achr9G20110_001, GSMUA_Achr6G16790_001, GSMUA_Achr11G21030_001, GSMUA_Achr2G18510_001, GSMUA_Achr5G23160_001, GSMUA_AchrUn_randomG01630_001, GSMUA_AchrUn_randomG11150_001,
GSMUA_Achr4G29600_001, GSMUA_AchrUn_randomG04620_001, GSMUA_Achr4G15400_001, GSMUA_Achr9G00150_001, GSMUA_Achr6G07030_001, GSMUA_Achr6G07350_001, GSMUA_AchrUn_randomG21860_001, GSMUA_Achr3G00930_001, GSMUA_Achr1G02520_001, GSMUA_Achr1G18662_001, GSMUA_Achr4G05640_001, GSMUA_Achr3G26200_001, GSMUA_Achr1G10450_001, GSMUA_Achr9G01450_001, GSMUA_Achr6G07290_001, GSMUA_Achr10G14270_001, GSMUA_AchrUn_randomG26560_001, GSMUA_Achr2G06620_001, GSMUA_Achr5G14210_001, GSMUA_Achr6G20700_001, GSMUA_Achr10G20710_001, GSMUA_Achr11G12270_001, GSMUA_Achr4G04020_001, GSMUA_Achr7G03730_001, GSMUA_Achr2G00980_001,
GSMUA_Achr4G28900_001, GSMUA_Achr6G02640_001, GSMUA_Achr6G23410_001, GSMUA_AchrUn_randomG17810_001, GSMUA_Achr1G07460_001, GSMUA_Achr6G23140_001, GSMUA_Achr8G24080_001, GSMUA_Achr9G30320_001, GSMUA_Achr3G14180_001, GSMUA_Achr5G02430_001, GSMUA_Achr5G29460_001, GSMUA_Achr1G21120_001, GSMUA_Achr11G01190_001, GSMUA_Achr1G25170_001, GSMUA_Achr3G29820_001, GSMUA_AchrUn_randomG04840_001, GSMUA_Achr5G05330_001, GSMUA_Achr4G28700_001, GSMUA_Achr5G00780_001, GSMUA_Achr11G02980_001, GSMUA_AchrUn_randomG05630_001, GSMUA_Achr3G06620_001, GSMUA_Achr6G12640_001, GSMUA_Achr4G19690_001, GSMUA_AchrUn_randomG25600_001,
GSMUA_Achr9G19490_001, GSMUA_Achr5G02360_001, GSMUA_Achr3G15430_001, GSMUA_Achr9G30990_001, GSMUA_Achr11G23570_001, GSMUA_Achr3G06940_001, GSMUA_AchrUn_randomG26070_001, GSMUA_Achr6G22050_001, GSMUA_Achr4G10080_001, GSMUA_Achr6G14070_001, GSMUA_Achr3G05920_001, GSMUA_Achr7G16920_001, GSMUA_Achr8G08230_001, GSMUA_Achr5G00860_001, GSMUA_Achr10G29122_001, GSMUA_Achr6G24650_001, GSMUA_AchrUn_randomG00340_001, GSMUA_Achr9G16770_001, GSMUA_Achr5G15650_001, GSMUA_Achr6G15470_001, GSMUA_Achr8G25680_001, GSMUA_Achr3G20450_001, GSMUA_Achr4G21020_001, GSMUA_Achr8G29560_001, GSMUA_Achr6G01870_001,
GSMUA_Achr2G12000_001, GSMUA_Achr8G10820_001, GSMUA_Achr6G31470_001, GSMUA_Achr3G30060_001, GSMUA_Achr11G12550_001, GSMUA_AchrUn_randomG19360_001, GSMUA_Achr3G05450_001, GSMUA_Achr7G11650_001, GSMUA_Achr1G04170_001, GSMUA_Achr8G04220_001, GSMUA_Achr5G19580_001, GSMUA_Achr6G10590_001, GSMUA_Achr5G11020_001, GSMUA_Achr4G25770_001, GSMUA_Achr5G09430_001, GSMUA_Achr8G19880_001, GSMUA_Achr11G05330_001, GSMUA_Achr4G00840_001, GSMUA_Achr9G23340_001, GSMUA_Achr2G15200_001, GSMUA_Achr3G31210_001, GSMUA_Achr7G11220_001, GSMUA_Achr7G11960_001, GSMUA_Achr4G08910_001, GSMUA_Achr7G05250_001,
GSMUA_Achr6G19320_001, GSMUA_AchrUn_randomG24080_001, GSMUA_Achr9G13460_001, GSMUA_Achr8G01400_001, GSMUA_Achr11G26580_001, GSMUA_Achr3G28070_001, GSMUA_Achr1G28080_001, GSMUA_Achr7G07990_001, GSMUA_Achr6G36622_001, GSMUA_Achr6G30850_001, GSMUA_Achr8G14140_001, GSMUA_Achr9G28050_001, GSMUA_Achr7G14500_001, GSMUA_Achr8G20080_001, GSMUA_Achr8G28900_001, GSMUA_Achr7G07480_001, GSMUA_Achr1G17980_001, GSMUA_Achr5G22810_001, GSMUA_Achr5G18750_001, GSMUA_Achr7G23170_001, GSMUA_Achr10G16610_001, GSMUA_Achr8G13010_001, GSMUA_Achr2G19110_001, GSMUA_Achr8G17920_001, GSMUA_Achr4G33430_001,
GSMUA_Achr10G17870_001, GSMUA_Achr5G08550_001, GSMUA_Achr6G19860_001, GSMUA_Achr8G20950_001, GSMUA_Achr9G25010_001, GSMUA_Achr7G17510_001, GSMUA_Achr10G08770_001, GSMUA_Achr6G23650_001, GSMUA_Achr9G16640_001, GSMUA_Achr3G09740_001, GSMUA_Achr4G09400_001, GSMUA_Achr4G32880_001, GSMUA_Achr10G04390_001, GSMUA_Achr6G08150_001, GSMUA_Achr9G15710_001, GSMUA_Achr5G04530_001, GSMUA_Achr10G08290_001, GSMUA_Achr8G18000_001, GSMUA_Achr2G20750_001, GSMUA_Achr10G21910_001, GSMUA_Achr1G07480_001, GSMUA_Achr11G09980_001, GSMUA_Achr5G19950_001, GSMUA_Achr9G20750_001, GSMUA_Achr7G03120_001,
GSMUA_Achr7G19880_001, GSMUA_Achr10G14640_001, GSMUA_Achr11G06680_001, GSMUA_Achr3G15940_001, GSMUA_Achr8G09990_001, GSMUA_Achr8G02530_001, GSMUA_Achr4G04580_001, GSMUA_Achr9G14970_001, GSMUA_Achr11G14060_001, GSMUA_Achr3G12470_001, GSMUA_Achr6G04900_001, GSMUA_Achr7G07570_001, GSMUA_Achr4G33420_001, GSMUA_AchrUn_randomG26330_001, GSMUA_Achr4G12230_001, GSMUA_Achr11G26270_001, GSMUA_Achr3G21160_001, GSMUA_Achr3G31110_001, GSMUA_Achr8G20680_001, GSMUA_Achr1G15070_001, GSMUA_Achr9G30200_001, GSMUA_Achr5G01190_001, GSMUA_Achr7G16550_001, GSMUA_Achr4G25213_001, GSMUA_Achr4G12670_001,
GSMUA_Achr10G20972_001, GSMUA_Achr9G21860_001, GSMUA_Achr4G24840_001, GSMUA_Achr5G08000_001, GSMUA_Achr8G34030_001, GSMUA_Achr11G03680_001, GSMUA_Achr6G27420_001, GSMUA_Achr6G30600_001, GSMUA_Achr8G16870_001, GSMUA_Achr7G08840_001, GSMUA_Achr5G12640_001, GSMUA_Achr7G15230_001, GSMUA_Achr2G01130_001, GSMUA_Achr9G05830_001, GSMUA_Achr8G25040_001, GSMUA_Achr7G20710_001, GSMUA_AchrUn_randomG23850_001, GSMUA_Achr7G17110_001, GSMUA_Achr5G01680_001, GSMUA_Achr1G17860_001, GSMUA_Achr4G04210_001, GSMUA_Achr4G32592_001, GSMUA_Achr4G29470_001, GSMUA_Achr9G06880_001, GSMUA_Achr10G14320_001
